One subsystem of Gut microbiome atlas model msp_1827, a genome-scale metabolic model of unclassified Bacteroidales (metagenomic species pangenome msp_1827): 14 reactions.
The model file names no subsystems; reactions are grouped by the subsystem or pathway that their identifiers have in BiGG, VMH, KEGG or MetaCyc, so a group may be only a fragment of its pathway.

- beta-D-Glucose 1-phosphate <=> beta-D-Glucose 6-phosphate in the cytosol. beta-D-Glucose 1-phosphate 1,6-phosphomutase (EC 5.4.2.6), no gene assigned.
- H+ + Sucrose + Protein N-pros-phosphohistidine => 6-Phosphosucrose + Protein histidine in the cytosol. Protein-N(pai)-phosphohistidine:sugar N(pai)-phosphotransferase (EC 2.7.1.69), no gene assigned.
- H2O + Starch => D-Glucose + Amylose in the cytosol. Dextrin 6-alpha-D-glucanohydrolase (EC 3.2.1.33), no gene assigned.
- Maltose + Amylotriose <=> D-Glucose + Maltotetraose in the cytosol. Amylomaltase (maltotriose) (EC 2.4.1.25), no gene assigned.
- Maltose + Maltotetraose <=> D-Glucose + Maltopentaose in the cytosol. Amylomaltase (maltotetraose) (EC 2.4.1.25), no gene assigned.
- Maltose + Maltopentaose <=> D-Glucose + Maltohexaose in the cytosol. Amylomaltase (maltopentaose) (EC 2.4.1.25), no gene assigned.
- Phosphate + H+ + Starch <=> Glucose-1-phosphate + Amylose in the cytosol. 1,4-alpha-D-Glucan:orthophosphate alpha-D-glucosyltransferase (EC 2.4.1.1), no gene assigned.
- ATP + Glucose-1-phosphate <=> PPi + ADPglucose in the cytosol. ATP:alpha-D-glucose-1-phosphate adenyltransferase (EC 2.7.7.27), no gene assigned.
- H2O + Cyclomaltodextrin => Maltodextrin in the cytosol. Cyclomaltodextrin dextrin-hydrolase (decyclizing) (EC 3.2.1.54), no gene assigned.
- H+ + TRHL + Protein N-pros-phosphohistidine => Trehalose 6-phosphate + Protein histidine in the cytosol. rxn11965 (EC 2.7.1.69), no gene assigned.
- H2O + Trehalose 6-phosphate => D-Glucose + D-glucose-6-phosphate in the cytosol. alpha,alpha-Trehalose-6-phosphate phosphoglucohydrolase (EC 3.2.1.122, 3.2.1.93), no gene assigned.
- Starch => 4 D-Glucose + Maltose in the cytosol. 1,4-alpha-D-Glucan maltohydrolase (EC 3.2.1.2), no gene assigned.
- H2O + Maltose => 2 D-Glucose in the cytosol. alpha-D-Glucoside glucohydrolase (EC 3.2.1.20), no gene assigned.
- H+ + Maltose + Protein N-pros-phosphohistidine => maltose-6-phosphate + Protein histidine in the cytosol. Protein-N(pai)-phosphohistidine:sugar N(pai)-phosphotransferase (EC 2.7.1.69), no gene assigned.

Subsystem: Starch and sucrose metabolism